EMBL GEMs Caldilinea aerophila DSM 14535 NBRC 104270: Amino Acid Metabolism
Organism: Caldilinea aerophila DSM 14535 NBRC 104270
5 reactions and 5 genes.
The model file names no subsystems; reactions are grouped by the subsystem or pathway that their identifiers have in BiGG, VMH, KEGG or MetaCyc, so a group may be only a fragment of its pathway.

1. L-alanine dehydrogenase, EC 1.4.1.1
   L-Alanine + H2O + NAD+ → H+ + NADH + Ammonium + Pyruvate  (cytosol)
   Genes: WP_014431293.1

2. Phenylacetate-CoA ligase (hydroxyphenylacetate), EC 6.2.1.-
   ATP + CoA + 4-Hydroxyphenylacetate → AMP + Diphosphate + 4 Hydroxyphenylacetyl CoA C29H42N7O18P3S  (cytosol)
   Genes: WP_014433403.1

3. PUTA3, EC 1.2.1.88
   L-Glutamate 5-semialdehyde + H2O + NAD+ → L-Glutamate + 2 H+ + NADH  (cytosol)
   Genes: WP_014433365.1

4. Ornithine transacetylase, EC 2.3.1.35
   N2-Acetyl-L-ornithine + L-Glutamate ⇌ N-Acetyl-L-glutamate + Ornithine  (cytosol)
   Genes: WP_014431602.1 or WP_014433533.1

5. Phosphoserine:homoserine phosphotransferase
   L-Homoserine + O-Phospho-L-serine → O-Phospho-L-homoserine + L-Serine  (cytosol)